Multi-process regulation > SnRK1-kinase regulatory system > regulatory protein (FLZ) of SnRK1 complex
Zea mays, MapMan bin assignment (MapMan store resource 537)

Identifier: 27.3.3
Parent bin: Multi-process regulation > SnRK1-kinase regulatory system

Genes assigned to this bin (44):
LOC100272233, LOC100272399, LOC100273313, LOC100274019, LOC100274617, LOC100274866, LOC100275040, LOC100275085, LOC100275205, LOC100275491, LOC100276146, LOC100276205, LOC100276685, LOC100276881, LOC100277698, LOC100277785, LOC100277951, LOC100278632, LOC100278820, LOC100279084, LOC100279111, LOC100281547, LOC100382411, LOC100502301, LOC103626680,
LOC103627565, LOC103627751, LOC103631809, LOC103636115, LOC103643065, LOC103643326, LOC103643562, LOC103647382, LOC103653928, LOC103653929, LOC109940794, Zm00001d029403, Zm00001d036920, Zm00001d041888, Zm00001d043237, Zm00001d049577, Zm00001d049961, Zm00001d051701, Zm00001d052402
